Organism: Prunus avium. Proteins placed by automatic annotation (unreviewed entries).

Sub-pathway: GMP from XMP (L-Gln route)
Step 1 of 1: GMP synthase (glutamine-hydrolyzing) (EC 6.3.5.2). Genes: LOC110762523 (A0A6P5T2I9)
  XMP + L-glutamine + ATP + H2O = GMP + L-glutamate + AMP + diphosphate + 2 H(+) [RHEA:11680]

Pathway: GMP biosynthesis (purine metabolism) in Prunus avium.
